Organism: Microbacterium hatanonis. Proteins placed by automatic annotation (unreviewed entries).

Member: tRNA (guanine(46)-N(7))-methyltransferase (EC 2.1.1.33). Genes: trmB (FVP77_02895, A0A5C8I2X9)
  guanosine(46) in tRNA + S-adenosyl-L-methionine = N(7)-methylguanosine(46) in tRNA + S-adenosyl-L-homocysteine [RHEA:42708]

Pathway: N(7)-methylguanine-tRNA biosynthesis (trna modification) in Microbacterium hatanonis.
